Thiamine diphosphate biosynthesis in Paraburkholderia rhizosphaerae

Class: Cofactor biosynthesis. Proteins placed by automatic annotation (unreviewed entries).

Sub-pathway: thiamine diphosphate from thiamine phosphate
Step 1 of 1: thiamine-phosphate kinase (EC 2.7.4.16). Genes: thiL (BX592_10983, A0A4R8LRQ8)
  thiamine phosphate + ATP = thiamine diphosphate + ADP [RHEA:15913]

Not placed at a step:
Member: phosphomethylpyrimidine synthase (EC 4.1.99.17). Genes: thiC (BX592_12051, A0A4R8LK51)
  5-amino-1-(5-phospho-beta-D-ribosyl)imidazole + S-adenosyl-L-methionine = 4-amino-2-methyl-5-(phosphooxymethyl)pyrimidine + CO + 5'-deoxyadenosine + formate + L-methionine + 3 H(+) [RHEA:24840]
Member: thiazole synthase (EC 2.8.1.10). Genes: thiG (BX592_12726, A0A4R8LB51)
  [ThiS sulfur-carrier protein]-C-terminal-Gly-aminoethanethioate + 2-iminoacetate + 1-deoxy-D-xylulose 5-phosphate = [ThiS sulfur-carrier protein]-C-terminal Gly-Gly + 2-[(2R,5Z)-2-carboxy-4-methylthiazol-5(2H)-ylidene]ethyl phosphate + 2 H2O + H(+) [RHEA:26297]
Member: aminopyrimidine aminohydrolase (EC 3.5.99.2). Genes: BX592_101338 (A0A4R8M4Z2)
  4-amino-5-aminomethyl-2-methylpyrimidine + H2O = 4-amino-5-hydroxymethyl-2-methylpyrimidine + NH4(+) [RHEA:31799]
  thiamine + H2O = 5-(2-hydroxyethyl)-4-methylthiazole + 4-amino-5-hydroxymethyl-2-methylpyrimidine + H(+) [RHEA:17509]
Other members. Genes: BX592_122111 (A0A4R8LGN2), BX592_12385 (A0A4R8LIQ2)
